Pathway: Glycerolipid metabolism - Daphnia pulicaria
KEGG pathway dpz00561
Organism: Daphnia pulicaria (Eukaryotes > Animals > other Arthropods > Crustaceans)
Projected from a reference pathway through KEGG orthologs, so not all of it need apply to this organism.
Class: Metabolism > Lipid metabolism

## Triacylglycerol biosynthesis (module M00089, complete in this genome)
1. sn-Glycerol 3-phosphate => 1-Acyl-sn-glycerol 3-phosphate. sn-Glycerol 3-phosphate + Acyl-CoA <=> 1-Acyl-sn-glycerol 3-phosphate + CoA (R00851, EC 2.3.1.15). Catalysed by glycerol-3-phosphate O-acyltransferase 3/4: Gpat4 (124337029).
2. 1-Acyl-sn-glycerol 3-phosphate => Phosphatidate. Phosphatidate + CoA <=> 1-Acyl-sn-glycerol 3-phosphate + Acyl-CoA (R02241, EC 2.3.1.51). Catalysed by lysophosphatidate acyltransferase: 124326431; lysophospholipid acyltransferase 1/2: oys (124341035); lysophosphatidic acid acyltransferase / lysophosphatidylinositol acyltransferase: 124320185, 124320613, 124335624; lysophosphatidiate acyltransferase: 124328542.
3. Phosphatidate => 1,2-Diacyl-sn-glycerol. Phosphatidate + H2O <=> 1,2-Diacyl-sn-glycerol + Orthophosphate (R02239, EC 3.1.3.4). Catalysed by phospholipid phosphatase: 124314196, 124314203, 124340035, 124352558; phosphatidate phosphatase LPIN: Lpin (124340832); diacylglycerol diphosphate phosphatase / phosphatidate phosphatase: 124326441.
4. 1,2-Diacyl-sn-glycerol => Triacylglycerol. Triacylglycerol + CoA <=> 1,2-Diacyl-sn-glycerol + Acyl-CoA (R02251, EC 2.3.1.20). Catalysed by diacylglycerol O-acyltransferase 1: mdy (124343231).

## Acylglycerol degradation (module M00098, complete in this genome)
1. Triacylglycerol => 1,2-Diacyl-sn-glycerol. Triacylglycerol + H2O <=> 1,2-Diacyl-sn-glycerol + Fatty acid (R02250, EC 3.1.1.3). Catalysed by pancreatic triacylglycerol lipase: 124340754, 124315212, 124315266; gastric triacylglycerol lipase: 124341142.
2. 1,2-Diacyl-sn-glycerol => 1-Acylglycerol. 1,2-Diacyl-sn-glycerol + H2O <=> 1-Acylglycerol + Fatty acid (R02687, EC 3.1.1.3). Catalysed by pancreatic triacylglycerol lipase: 124340754, 124315212, 124315266; gastric triacylglycerol lipase: 124341142.
3. 1-Acylglycerol => Glycerol. 1-Acylglycerol + H2O <=> Glycerol + Fatty acid (R01351, EC 3.1.1.23). Catalysed by acylglycerol lipase: 124336363; abhydrolase domain-containing protein 16A: 124342554.

## Further reactions
Glycerol => sn-Glycerol 3-phosphate. ATP + Glycerol <=> ADP + sn-Glycerol 3-phosphate (R00847, EC 2.7.1.30). Catalysed by glycerol kinase: mri (124334910), 124336163.
1-Acylglycerol => 1-Acyl-sn-glycerol 3-phosphate. ATP + 1-Acylglycerol <=> ADP + 1-Acyl-sn-glycerol 3-phosphate (R02757, EC 2.7.1.94). Catalysed by acylglycerol kinase: Mulk (124328351).
1-Acylglycerol => 1,2-Diacyl-sn-glycerol. Acyl-CoA + 1-Acylglycerol <=> CoA + 1,2-Diacyl-sn-glycerol (R03755, EC 2.3.1.22). Catalysed by 2-acylglycerol O-acyltransferase 2: 124343429.
1,2-Diacyl-sn-glycerol => Phosphatidate. ATP + 1,2-Diacyl-sn-glycerol <=> ADP + Phosphatidate (R02240, EC 2.7.1.107). Catalysed by diacylglycerol kinase (ATP): 124343027, Dgk (124320240), Dgkepsilon (124320328), 124316125.
1-Acylglycerol => 1,2-Diacyl-sn-glycerol. 2,3-Dehydroacyl-CoA + 1-Acylglycerol <=> CoA + 1,2-Diacyl-sn-glycerol (R03756, EC 2.3.1.22). Catalysed by 2-acylglycerol O-acyltransferase 2: 124343429.
Glycerone => Glycerone phosphate. ATP + Glycerone <=> ADP + Glycerone phosphate (R01011, EC 2.7.1.29). Catalysed by triose/dihydroxyacetone kinase / FAD-AMP lyase (cyclizing): 124316203, 124316209.
Glycerol <=> D-Glyceraldehyde. Glycerol + NAD+ <=> D-Glyceraldehyde + NADH + H+ (R01036, EC 1.1.1.21). Catalysed by aldehyde reductase: 124327230, 124349886, 124350695, 124350714, 124352603, 124312622.
D-Glyceraldehyde <=> D-Glycerate. D-Glyceraldehyde + NAD+ + H2O <=> D-Glycerate + NADH + H+ (R01752, EC 1.2.1.3). Catalysed by aldehyde dehydrogenase (NAD+): Aldh (124341025), 124348656, 124349347, 124326146; aldehyde dehydrogenase family 9 member A1: 124344155; aldehyde dehydrogenase family 7 member A1: Aldh7A1 (124315031).
D-Glycerate => 2-Phospho-D-glycerate. D-Glycerate + ATP <=> 2-Phospho-D-glycerate + ADP (R08572, EC 2.7.1.165). Catalysed by glycerate 2-kinase: 124315335.
Glycerol <=> D-Glyceraldehyde. Glycerol + NADP+ <=> D-Glyceraldehyde + NADPH + H+ (R01041, EC 1.1.1.2, 1.1.1.21). Catalysed by alcohol dehydrogenase (NADP+): 124313211, 124343715, 124343716; aldehyde reductase: 124327230, 124349886, 124350695, 124350714, 124352603, 124312622.

## Compounds on the reference map, across all species
UDP-glucose; Acyl-CoA; sn-Glycerol 3-phosphate; D-Glucose 1-phosphate; Glycerone phosphate; Glycerol; Fatty acid; Acyl-[acyl-carrier protein]; Glycerone; 3-Phospho-D-glycerate; D-Glycerate; Phosphatidate; Triacylglycerol; D-Glyceraldehyde; 2-Phospho-D-glycerate; 1,2-Diacyl-sn-glycerol; 1-Acyl-sn-glycerol 3-phosphate; 3-Hydroxypropanal; 1-Acylglycerol; Acyl phosphate; Propane-1,3-diol; 1,2-Diacyl-3-beta-D-galactosyl-sn-glycerol; 3-D-Glucosyl-1,2-diacylglycerol; 2-Acyl-3-O-(beta-D-galactosyl)-sn-glycerol; 1,2-Diacyl-3-[3-(alpha-D-N-acetylneuraminyl)-beta-D-galactosyl]-sn-glycerol; 3-beta-D-Galactosyl-sn-glycerol; Digalactosyl-diacylglycerol; Acyl1-monogalactosyl-diacylglycerol; Diglucosyldiacylglycerol; Glycerophosphoglycoglycerolipid; Lipoteichoic acid; 1,2-Diacyl-3-alpha-D-glucosyl-sn-glycerol; alpha-Kojibiosyldiacylglycerol; UDP-6-sulfoquinovose; Sulfoquinovosyldiacylglycerol; Glycerophosphoglycoglycerolipid; Lipoteichoic acid; 1,2-Diacyl-3-O-[beta-D-galactosyl-(1->6)-beta-D-galactosyl]-sn-glycerol

## Modules complete in this genome
Acylglycerol degradation (M00098)
Triacylglycerol biosynthesis (M00089)

## Related pathways
Glycolysis / Gluconeogenesis; Fatty acid degradation; Glycerophospholipid metabolism
